IMP biosynthesis via de novo pathway in Stenotrophomonas acidaminiphila

Class: Purine metabolism. Proteins placed by automatic annotation (unreviewed entries).

Sub-pathway: IMP from 5-formamido-1-(5-phospho-D-ribosyl)imidazole-4-carboxamide
Step 1 of 1: IMP cyclohydrolase (EC 3.5.4.10); phosphoribosylaminoimidazolecarboxamide formyltransferase (EC 2.1.2.3). Genes: purH (AOT14_31270, A0A0S1B390)
  IMP + H2O = 5-formamido-1-(5-phospho-D-ribosyl)imidazole-4-carboxamide [RHEA:18445]
  (6R)-10-formyltetrahydrofolate + 5-amino-1-(5-phospho-beta-D-ribosyl)imidazole-4-carboxamide = 5-formamido-1-(5-phospho-D-ribosyl)imidazole-4-carboxamide + (6S)-5,6,7,8-tetrahydrofolate [RHEA:22192]

Sub-pathway: N(1)-(5-phospho-D-ribosyl)glycinamide from 5-phospho-alpha-D-ribose 1-diphosphate
Step 1 of 2: amidophosphoribosyltransferase (EC 2.4.2.14). Genes: purF (AOT14_09240, A0A0R0DSG9)
  5-phospho-beta-D-ribosylamine + L-glutamate + diphosphate = 5-phospho-alpha-D-ribose 1-diphosphate + L-glutamine + H2O [RHEA:14905]
Step 2 of 2: phosphoribosylamine--glycine ligase (EC 6.3.4.13). Genes: purD (AOT14_31300, A0A0S1B379)
  5-phospho-beta-D-ribosylamine + glycine + ATP = N(1)-(5-phospho-beta-D-ribosyl)glycinamide + ADP + phosphate + H(+) [RHEA:17453]

Sub-pathway: N(2)-formyl-N(1)-(5-phospho-D-ribosyl)glycinamide from N(1)-(5-phospho-D-ribosyl)glycinamide (10-formyl THF route)
Step 1 of 1: phosphoribosylglycinamide formyltransferase 1 (EC 2.1.2.2). Genes: purN (AOT14_27380, A0A0S1B243)
  N(1)-(5-phospho-beta-D-ribosyl)glycinamide + (6R)-10-formyltetrahydrofolate = N(2)-formyl-N(1)-(5-phospho-beta-D-ribosyl)glycinamide + (6S)-5,6,7,8-tetrahydrofolate + H(+) [RHEA:15053]

Sub-pathway: N(2)-formyl-N(1)-(5-phospho-D-ribosyl)glycinamide from N(1)-(5-phospho-D-ribosyl)glycinamide (formate route)
Step 1 of 1: phosphoribosylglycinamide formyltransferase 2 (EC 6.3.1.21). Genes: purT (AOT14_25530, A0A0S1B1N5)
  N(1)-(5-phospho-beta-D-ribosyl)glycinamide + formate + ATP = N(2)-formyl-N(1)-(5-phospho-beta-D-ribosyl)glycinamide + ADP + phosphate + H(+) [RHEA:24829]

Sub-pathway: 5-amino-1-(5-phospho-D-ribosyl)imidazole from N(2)-formyl-N(1)-(5-phospho-D-ribosyl)glycinamide
Step 1 of 2: phosphoribosylformylglycinamidine synthase (EC 6.3.5.3). Genes: purL (AOT14_30450, A0A0S1B314)
  N(2)-formyl-N(1)-(5-phospho-beta-D-ribosyl)glycinamide + L-glutamine + ATP + H2O = 2-formamido-N(1)-(5-O-phospho-beta-D-ribosyl)acetamidine + L-glutamate + ADP + phosphate + H(+) [RHEA:17129]
Step 2 of 2: phosphoribosylformylglycinamidine cyclo-ligase (EC 6.3.3.1). Genes: purM (AOT14_27350, A0A0S1B281)
  2-formamido-N(1)-(5-O-phospho-beta-D-ribosyl)acetamidine + ATP = 5-amino-1-(5-phospho-beta-D-ribosyl)imidazole + ADP + phosphate + H(+) [RHEA:23032]

Sub-pathway: 5-amino-1-(5-phospho-D-ribosyl)imidazole-4-carboxylate from 5-amino-1-(5-phospho-D-ribosyl)imidazole (N5-CAIR route)
Step 1 of 2: 5-(carboxyamino)imidazole ribonucleotide synthase (EC 6.3.4.18). Genes: purK (AOT14_14080, A0A0S1AYH9)
  5-amino-1-(5-phospho-beta-D-ribosyl)imidazole + hydrogencarbonate + ATP = 5-carboxyamino-1-(5-phospho-D-ribosyl)imidazole + ADP + phosphate + 2 H(+) [RHEA:19317]
Step 2 of 2: 5-(carboxyamino)imidazole ribonucleotide mutase (EC 5.4.99.18). Genes: purE (AOT14_14070, A0A0R0DRT0)
  5-carboxyamino-1-(5-phospho-D-ribosyl)imidazole + H(+) = 5-amino-1-(5-phospho-D-ribosyl)imidazole-4-carboxylate [RHEA:13193]

Sub-pathway: 5-amino-1-(5-phospho-D-ribosyl)imidazole-4-carboxamide from 5-amino-1-(5-phospho-D-ribosyl)imidazole-4-carboxylate
Step 1 of 2: phosphoribosylaminoimidazolesuccinocarboxamide synthase (EC 6.3.2.6). Genes: purC (AOT14_32650, A0A0S1B3K9)
  5-amino-1-(5-phospho-D-ribosyl)imidazole-4-carboxylate + L-aspartate + ATP = (2S)-2-[5-amino-1-(5-phospho-beta-D-ribosyl)imidazole-4-carboxamido]succinate + ADP + phosphate + 2 H(+) [RHEA:22628]
Step 2 of 2: adenylosuccinate lyase (EC 4.3.2.2). Genes: purB (AOT14_23220, A0A0R0DSF6)
  N(6)-(1,2-dicarboxyethyl)-AMP = fumarate + AMP [RHEA:16853]
  (2S)-2-[5-amino-1-(5-phospho-beta-D-ribosyl)imidazole-4-carboxamido]succinate = 5-amino-1-(5-phospho-beta-D-ribosyl)imidazole-4-carboxamide + fumarate [RHEA:23920]

Sub-pathway: formate from 10-formyl-5,6,7,8-tetrahydrofolate
Step 1 of 1: formyltetrahydrofolate deformylase (EC 3.5.1.10). Genes: purU (AOT14_34520, A0A0S1B410)
  (6R)-10-formyltetrahydrofolate + H2O = (6S)-5,6,7,8-tetrahydrofolate + formate + H(+) [RHEA:19833]
